Organism: Homo sapiens
Evidence: text mining, prediction, high-throughput screens or automatic expansion of pathway diagrams; not curated as such by hand

Text-mined or predicted regulation:
Transcription factors without a cited paper, each regulates transcription of [this gene product]: EGR1 [PAZAR, DoRothEA confidence D]; REST [ENCODE-proximal]

Target: LRIT2
Identifier: A6NDA9
Protein name: Leucine-rich repeat, immunoglobulin-like domain and transmembrane domain-containing protein 2